Tetrahydrofolylpolyglutamate biosynthesis in Chroicocephalus maculipennis

Class: Cofactor biosynthesis. Proteins placed by automatic annotation (unreviewed entries).

Member: tetrahydrofolate synthase (EC 6.3.2.17). Genes: Fpgs (CHRMAC_R00137, A0A7K5N4N1)
  (6S)-5,6,7,8-tetrahydrofolyl-(gamma-L-Glu)(n) + L-glutamate + ATP = (6S)-5,6,7,8-tetrahydrofolyl-(gamma-L-Glu)(n+1) + ADP + phosphate + H(+) [RHEA:10580]
